A KEGG organism pathway
Organism: Pacificitalea manganoxidans (Prokaryotes > Bacteria > Alphaproteobacteria > Pacificitalea)
Genes are placed on KEGG's reference pathway by orthology. The organism may not use every step.

[Genes]
- CBW24_02840: oxidoreductase [K00076; EC 1.1.1.159]

This pathway is Secondary bile acid biosynthesis - Pacificitalea manganoxidans.
KEGG pathway cmag00121
Class: Metabolism > Lipid metabolism
